One subsystem of EMBL GEMs Erythrobacter gangjinensis CGMCC1 15024, a genome-scale metabolic model of Erythrobacter gangjinensis CGMCC1 15024: 32 reactions and 17 genes.
The model file names no subsystems; reactions are grouped by the subsystem or pathway that their identifiers have in BiGG, VMH, KEGG or MetaCyc, so a group may be only a fragment of its pathway.

1. 4 aminobutyrate reversible transport in via proton symport
   4-Aminobutanoate [extracellular space] + H+ [extracellular space] ⇌ 4-Aminobutanoate [cytosol] + H+ [cytosol]

2. Acetaldehyde reversible transport
   Acetaldehyde [extracellular space] ⇌ Acetaldehyde [cytosol]
   Genes: none (spontaneous)

3. 2 oxoglutarate reversible transport via symport
   2-Oxoglutarate [extracellular space] + H+ [extracellular space] ⇌ 2-Oxoglutarate [cytosol] + H+ [cytosol]
   Genes: WP_047005766.1

4. L alanine reversible transport via proton symport
   L-Alanine [extracellular space] + H+ [extracellular space] ⇌ L-Alanine [cytosol] + H+ [cytosol]
   Genes: WP_047007159.1

5. Alanine-Sodium symporter
   L-Alanine [extracellular space] + Sodium [extracellular space] → L-Alanine [cytosol] + Sodium [cytosol]
   Genes: WP_047007159.1

6. L arganine reversible transport via proton symport
   L-Arginine [extracellular space] + H+ [extracellular space] → L-Arginine [cytosol] + H+ [cytosol]
   Genes: WP_047006138.1

7. Benzoate transport (diffusion)
   Benzoate [extracellular space] ⇌ Benzoate [cytosol]
   Genes: none (spontaneous)

8. CO2 transporter via diffusion
   CO2 [extracellular space] ⇌ CO2 [cytosol]
   Genes: none (spontaneous)

9. Deoxyadenosine transport in via proton symport
   Deoxyadenosine [extracellular space] + H+ [extracellular space] → Deoxyadenosine [cytosol] + H+ [cytosol]
   Genes: WP_047006188.1

10. Deoxycytidine transport in via proton symport
   Deoxycytidine [extracellular space] + H+ [extracellular space] → Deoxycytidine [cytosol] + H+ [cytosol]
   Genes: WP_047006188.1

11. Deoxyuridine transport in via proton symport
   Deoxyuridine [extracellular space] + H+ [extracellular space] → Deoxyuridine [cytosol] + H+ [cytosol]
   Genes: WP_047006188.1

12. Ethanolamine transport via diffusion  extracellular
   Ethanolamine [extracellular space] ⇌ Ethanolamine [cytosol]

13. D-glucose transport in via proton symport
   D-Glucose [extracellular space] + H+ [extracellular space] → D-Glucose [cytosol] + H+ [cytosol]
   Genes: WP_047007648.1 or WP_082115730.1

14. Glyceraldehyde facilitated diffusion
   D-Glyceraldehyde [extracellular space] ⇌ D-Glyceraldehyde [cytosol]
   Genes: WP_047007036.1

15. Glycerol transport via channel
   Glycerol [cytosol] ⇌ Glycerol [extracellular space]
   Genes: WP_047007036.1

16. Glycine reversible transport via proton symport
   Glycine [extracellular space] + H+ [extracellular space] ⇌ Glycine [cytosol] + H+ [cytosol]
   Genes: WP_047007159.1

17. H2O transport via diffusion
   H2O [extracellular space] ⇌ H2O [cytosol]
   Genes: WP_047007036.1 (can also be spontaneous)

18. H2St
   Hydrogen sulfide [extracellular space] ⇌ Hydrogen sulfide [cytosol]
   Genes: none (spontaneous)

19. Potassium reversible transport  via proton symport
   H+ [extracellular space] + Potassium [extracellular space] → H+ [cytosol] + Potassium [cytosol]
   Genes: WP_047007896.1 or (WP_047007320.1 and WP_047007321.1)

20. Lactose transport via proton symport
   H+ [extracellular space] + Lactose [extracellular space] ⇌ H+ [cytosol] + Lactose [cytosol]

21. Sodium proton antiporter  HNA is 11
   Sodium [cytosol] + H+ [extracellular space] → H+ [cytosol] + Sodium [extracellular space]
   Genes: WP_047006991.1 or WP_082115750.1

22. Ammonia reversible transport
   Ammonium [extracellular space] ⇌ Ammonium [cytosol]
   Genes: WP_052766060.1 (can also be spontaneous)

23. O2 transport  diffusion
   O2 [extracellular space] ⇌ O2 [cytosol]
   Genes: none (spontaneous)

24. Phosphate reversible transport via symport
   H+ [extracellular space] + Phosphate [extracellular space] ⇌ H+ [cytosol] + Phosphate [cytosol]
   Genes: WP_052766108.1 or WP_071961238.1

25. Pantothenate reversible transport via proton symport
   H+ [extracellular space] + (R)-Pantothenate [extracellular space] ⇌ H+ [cytosol] + (R)-Pantothenate [cytosol]

26. L proline reversible transport via proton symport
   H+ [extracellular space] + L-Proline [extracellular space] ⇌ H+ [cytosol] + L-Proline [cytosol]
   Genes: WP_047005766.1 or WP_047006430.1

27. Na+/Proline-L symporter
   Sodium [extracellular space] + L-Proline [extracellular space] → Sodium [cytosol] + L-Proline [cytosol]
   Genes: WP_047006430.1

28. Putrescine/ornithine antiporter
   Ornithine [cytosol] + Putrescine [extracellular space] ⇌ Putrescine [cytosol] + Ornithine [extracellular space]
   Genes: WP_047006138.1

29. SO4t4 2
   2 Sodium [extracellular space] + Sulfate [extracellular space] → 2 Sodium [cytosol] + Sulfate [cytosol]
   Genes: WP_047005632.1

30. Urea transport via facilitate diffusion
   Urea [extracellular space] ⇌ Urea [cytosol]
   Genes: WP_047007036.1

31. Uridine transport in via proton symport
   H+ [extracellular space] + Uridine [extracellular space] → H+ [cytosol] + Uridine [cytosol]
   Genes: WP_047006188.1

32. Xanthine reversible transport
   Xanthine [extracellular space] ⇌ Xanthine [cytosol]

Subsystem: Transport, extracellular